AGORA2 Lachnospiraceae nov ERR2221151, a genome-scale metabolic model of Lachnospiraceae nov ERR2221151: subsystems with one or two reactions
Reactions are grouped by the subsystem they have in other AGORA2 strains.

Carbon fixation pathways in prokaryotes
1. 3-Hydroxypropionyl-CoA hydro-lyase (3HPCOAHL)
   3-hydroxypropanoyl-CoA(4-) <=> Water + acryloyl-CoA(4-)  (cytoplasm)
   Genes: ERR2221151.contigs.RAST.CDS.2477 or ERR2221151.contigs.RAST.CDS.2670 or ERR2221151.contigs.RAST.CDS.1359 or ERR2221151.contigs.RAST.CDS.1586

Methane metabolism
1. 6-phospho-3-hexuloisomerase (6P3HXI), EC 5.3.1.27
   D-arabino-6-Phospho-hex-3-ulose <=> D-Fructose 6-phosphate  (cytoplasm)
   Genes: ERR2221151.contigs.RAST.CDS.2475

Aminobenzoate degradation
1. Acylamide aminohydrolase (BZAMAH), EC 3.5.1.4
   Benzamide + Water => benzoate + Ammonium  (cytoplasm)
   Genes: ERR2221151.contigs.RAST.CDS.2097 or ERR2221151.contigs.RAST.CDS.2088 or ERR2221151.contigs.RAST.CDS.1572

Nucleotide sugar metabolism
1. Glucose-1-Phosphate Thymidylyltransferase (G1PTT), EC 2.7.7.24
   dTTP + D-Glucose 1-phosphate + proton => dTDP-glucose(2-) + Diphosphate  (cytoplasm)
   Genes: ERR2221151.contigs.RAST.CDS.4961 or ERR2221151.contigs.RAST.CDS.4291
2. DTDPglucose 4, 6-Dehydratase (TDPGDH), EC 4.2.1.46
   dTDP-glucose(2-) => dTDP-4-dehydro-6-deoxy-alpha-D-glucose(2-) + Water  (cytoplasm)
   Genes: ERR2221151.contigs.RAST.CDS.4960 or ERR2221151.contigs.RAST.CDS.797 or ERR2221151.contigs.RAST.CDS.4292 or ERR2221151.contigs.RAST.CDS.638

tRNA Charging
1. Glutamyl-tRNA synthetase (GLUTRS), EC 6.1.1.17
   ATP + L-glutamate + tRNA (Glu) => AMP + L-Glutamyl-tRNA(Glu) + Diphosphate  (cytoplasm)
   Genes: ERR2221151.contigs.RAST.CDS.1843

Miscellaneous
1. Carboxylic Acid Dissociation (H2CO3D), EC 4.2.1.1
   Carbon dioxide + Water <=> proton + Bicarbonate  (cytoplasm)
   Genes: ERR2221151.contigs.RAST.CDS.1451

Squalene and cholesterol synthesis
1. Isopentenyl-Diphosphate D-Isomerase (IPDDI), EC 5.3.3.2
   Isopentenyl diphosphate <=> Dimethylallyl diphosphate  (cytoplasm)
   Genes: ERR2221151.contigs.RAST.CDS.4257

Benzoate degradation
1. muconate cycloisomerase (MUCCYCI), EC 5.5.1.1
   cis,cis-Muconate + proton <=> mucolactone  (cytoplasm)
   Genes: ERR2221151.contigs.RAST.CDS.817

Naphthalene degradation
1. Spore photoproduct lyase (EC 4.1.99.-) (NP2MSUCCS)
   2-Methylnaphthalene + Fumarate => Naphthyl-2-methyl-succinic acid  (cytoplasm)
   Genes: ERR2221151.contigs.RAST.CDS.1086
2. Acetyl-CoA:acetoacetyl-CoA transferase, alpha subunit (EC 2.8.3.8) (SNCOAT), EC 2.8.3.-
   Naphthyl-2-methyl-succinic acid + Succinyl-CoA <=> Naphthyl-2-methyl-succinyl-CoA + Succinate  (cytoplasm)
   Genes: ERR2221151.contigs.RAST.CDS.3682 and unknown gene

Unassigned
1. Oxaloacetate Decarboxylase (OAADC), EC 1.1.1.38, 1.1.1.40, 4.1.1.-, 4.1.1.3
   proton + Oxaloacetate => Carbon dioxide + Pyruvate  (cytoplasm)
   Genes: ERR2221151.contigs.RAST.CDS.4888 or ERR2221151.contigs.RAST.CDS.1668 or ERR2221151.contigs.RAST.CDS.4889 or ERR2221151.contigs.RAST.CDS.1667 or ERR2221151.contigs.RAST.CDS.5738
2. ATP:(R)-Glycerate 3-Phosphotransferase Ec:2.7.1.31 (r0339)
   ATP + D-glycerate => 3-Phospho-D-glycerate + ADP + proton  (cytoplasm)
   Genes: ERR2221151.contigs.RAST.CDS.5240 or ERR2221151.contigs.RAST.CDS.1679 or ERR2221151.contigs.RAST.CDS.204

Oxidative phosphorylation
1. Inorganic Diphosphatase (PPA), EC 3.6.1.1
   Water + Diphosphate => proton + 2 hydrogenphosphate  (cytoplasm)
   Genes: ERR2221151.contigs.RAST.CDS.877

Plant polysaccharide degradation
1. raffinose hydrolyzing enzyme (RAFH), EC 3.2.1.26
   Water + Raffinose => D-Fructose + Melibiose  (cytoplasm)
   Genes: ERR2221151.contigs.RAST.CDS.1374

Biosynthesis of siderophore group nonribosomal peptides
1. Isochorismate pyruvate-lyase (salicylate-forming) (SALCS2), EC 4.1.99.-
   Isochorismate => Pyruvate + Salicylic acid, o-Hydroxybenzoic acid  (cytoplasm)
   Genes: ERR2221151.contigs.RAST.CDS.1086

Selenoamino acid metabolism
1. Selenophosphate Synthase (SELNPS), EC 2.7.9.3
   ATP + Water + Selenide => AMP + hydrogenphosphate + Selenophosphate  (cytoplasm)
   Genes: ERR2221151.contigs.RAST.CDS.4222

ROS detoxification
1. hydrogen peroxide reductase (thioredoxin) (THIORDXi), EC 1.11.1.7
   Hydrogen peroxide + Reduced thioredoxin => 2 Water + Oxidized thioredoxin  (cytoplasm)
   Genes: ERR2221151.contigs.RAST.CDS.3545 or ERR2221151.contigs.RAST.CDS.2998 or ERR2221151.contigs.RAST.CDS.5261 or ERR2221151.contigs.RAST.CDS.3007 or ERR2221151.contigs.RAST.CDS.4215 or ERR2221151.contigs.RAST.CDS.80

Sulfur metabolism
1. Thioredoxin reductase (EC 1.8.1.9) (TRDRr)
   proton + Nicotinamide adenine dinucleotide phosphate - reduced + Oxidized thioredoxin <=> Nicotinamide adenine dinucleotide phosphate + Reduced thioredoxin  (cytoplasm)
   Genes: ERR2221151.contigs.RAST.CDS.3546 or ERR2221151.contigs.RAST.CDS.4216 or ERR2221151.contigs.RAST.CDS.3008 or ERR2221151.contigs.RAST.CDS.3717 or ERR2221151.contigs.RAST.CDS.1999